One subsystem of EMBL GEMs Mycobacterium bacteremicum DSM 45578, a genome-scale metabolic model of Mycobacterium bacteremicum DSM 45578: 3 reactions and 5 genes.
The model file names no subsystems; reactions are grouped by the subsystem or pathway that their identifiers have in BiGG, VMH, KEGG or MetaCyc, so a group may be only a fragment of its pathway.

reaction | equation | compartment | EC | gene rule | PMID
Mannose 1 phosphate guanylyltransferase | GTP + H+ + D-Mannose 1-phosphate -> GDP-D-mannose + Diphosphate | cytosol | 2.7.7.13 | WP_083057407.1 | -
L-rhamnose transport via proton symport | H+ [extracellular space] + L-Rhamnose [extracellular space] -> H+ [cytosol] + L-Rhamnose [cytosol] | several | - | WP_083056371.1 | -
D sorbitol dehydrogenase  D fructose producing | NAD+ + D-Sorbitol -> D-Fructose + H+ + NADH | cytosol | 1.1.1.15 | WP_083059234.1 or WP_083059646.1 or WP_083062088.1 | -

Genes: WP_083057407.1, WP_083056371.1, WP_083059234.1, WP_083059646.1, WP_083062088.1

Subsystem: Fructose and mannose metabolism